Photosynthesis > photophosphorylation > photosystem II > photosynthetic acclimation > non-photochemical quenching (NPQ) > qH-type antenna quenching > NPQ-regulatory protein (SOQ1)
Allium sativum, MapMan bin assignment (PLAZA 5.0)

Identifier: 1.1.1.5.3.2.2
Parent bin: Photosynthesis > photophosphorylation > photosystem II > photosynthetic acclimation > non-photochemical quenching (NPQ) > qH-type antenna quenching

Genes assigned to this bin (1):
- Asa2G03267
